Lipoprotein biosynthesis (N-acyl transfer) in Antrihabitans stalactiti

Class: Protein modification. Proteins placed by automatic annotation (unreviewed entries).

Member: apolipoprotein N-acyltransferase (EC 2.3.1.269). Genes: lnt (FGL95_27365, A0A848KLH4)
  N-terminal S-1,2-diacyl-sn-glyceryl-L-cysteinyl-[lipoprotein] + a glycerophospholipid = N-acyl-S-1,2-diacyl-sn-glyceryl-L-cysteinyl-[lipoprotein] + a 2-acyl-sn-glycero-3-phospholipid + H(+) [RHEA:48228]
